Vesicle trafficking > post-Golgi trafficking > vesicle tethering
Hordeum vulgare, MapMan bin assignment (PLAZA 5.0)

Identifier: 22.3.4
Parent bin: Vesicle trafficking > post-Golgi trafficking
Child terms with annotated genes: Vesicle trafficking > post-Golgi trafficking > vesicle tethering > RAB-GTPase activities (41); Vesicle trafficking > post-Golgi trafficking > vesicle tethering > Golgin-mediated tethering (7); Vesicle trafficking > post-Golgi trafficking > vesicle tethering > RAB-GTPase activation (20); Vesicle trafficking > post-Golgi trafficking > vesicle tethering > RAB-GTPase guanyl-nucleotide exchange (1); Vesicle trafficking > post-Golgi trafficking > vesicle tethering > RAB-GTPase membrane association (17); Vesicle trafficking > post-Golgi trafficking > vesicle tethering > RAB5-RAB7-dependent pathway (10); Vesicle trafficking > post-Golgi trafficking > vesicle tethering > TRAPP-II complex-specific components (5); Vesicle trafficking > post-Golgi trafficking > vesicle tethering > TRAPP-III-complex-specific components (3); Vesicle trafficking > post-Golgi trafficking > vesicle tethering > GARP/EARP complexes (6); Vesicle trafficking > post-Golgi trafficking > vesicle tethering > HOPS/CORVET tethering complexes (11)

Vesicle trafficking > post-Golgi trafficking > vesicle tethering > RAB-GTPase activities (41):
Horvu_MOREX_1H01G017200, Horvu_MOREX_1H01G017300, Horvu_MOREX_1H01G218900, Horvu_MOREX_1H01G221800, Horvu_MOREX_1H01G240100, Horvu_MOREX_1H01G461600, Horvu_MOREX_1H01G492100, Horvu_MOREX_1H01G519200, Horvu_MOREX_1H01G567900, Horvu_MOREX_2H01G184000, Horvu_MOREX_2H01G326600, Horvu_MOREX_2H01G463200, Horvu_MOREX_2H01G490600, Horvu_MOREX_2H01G797200, Horvu_MOREX_3H01G062400, Horvu_MOREX_3H01G062600, Horvu_MOREX_3H01G198300, Horvu_MOREX_3H01G288300, Horvu_MOREX_3H01G360300, Horvu_MOREX_3H01G401800, Horvu_MOREX_3H01G430100, Horvu_MOREX_3H01G430900, Horvu_MOREX_3H01G526900, Horvu_MOREX_3H01G535100, Horvu_MOREX_4H01G018900,
Horvu_MOREX_4H01G413800, Horvu_MOREX_4H01G460000, Horvu_MOREX_4H01G464600, Horvu_MOREX_5H01G015700, Horvu_MOREX_5H01G296500, Horvu_MOREX_5H01G313300, Horvu_MOREX_5H01G477100, Horvu_MOREX_5H01G671500, Horvu_MOREX_5H01G681300, Horvu_MOREX_5H01G716700, Horvu_MOREX_6H01G304700, Horvu_MOREX_7H01G322700, Horvu_MOREX_7H01G376000, Horvu_MOREX_7H01G519400, Horvu_MOREX_7H01G538900, Horvu_MOREX_7H01G610100

Vesicle trafficking > post-Golgi trafficking > vesicle tethering > Golgin-mediated tethering (7):
- Horvu_MOREX_1H01G557400
- Horvu_MOREX_2H01G357700
- Horvu_MOREX_2H01G700300
- Horvu_MOREX_3H01G424900
- Horvu_MOREX_4H01G045700
- Horvu_MOREX_5H01G157700
- Horvu_MOREX_7H01G378400

Vesicle trafficking > post-Golgi trafficking > vesicle tethering > RAB-GTPase activation (20):
Horvu_MOREX_7H01G346100, Horvu_MOREX_5H01G308100, Horvu_MOREX_5H01G756900, Horvu_MOREX_2H01G409800, Horvu_MOREX_4H01G029600, Horvu_MOREX_5H01G478000, Horvu_MOREX_4H01G315600, Horvu_MOREX_6H01G422600, Horvu_MOREX_1H01G022000, Horvu_MOREX_2H01G301300, Horvu_MOREX_3H01G570000, Horvu_MOREX_1H01G457500, Horvu_MOREX_5H01G462900, Horvu_MOREX_6H01G564100, Horvu_MOREX_7H01G316400, Horvu_MOREX_7H01G656700, Horvu_MOREX_3H01G538600, Horvu_MOREX_3H01G095100, Horvu_MOREX_1H01G302700, Horvu_MOREX_7H01G543100

Vesicle trafficking > post-Golgi trafficking > vesicle tethering > RAB-GTPase guanyl-nucleotide exchange (1):
Horvu_MOREX_7H01G559100

Vesicle trafficking > post-Golgi trafficking > vesicle tethering > RAB-GTPase membrane association (17):
Horvu_MOREX_4H01G164300, Horvu_MOREX_1H01G408300, Horvu_MOREX_5H01G260500, Horvu_MOREX_5H01G628500, Horvu_MOREX_5H01G053100, Horvu_MOREX_3H01G118500, Horvu_MOREX_7H01G308400, Horvu_MOREX_1H01G466500, Horvu_MOREX_3H01G544600, Horvu_MOREX_3H01G248000, Horvu_MOREX_5H01G556200, Horvu_MOREX_1H01G408400, Horvu_MOREX_1H01G195300, Horvu_MOREX_1H01G450100, Horvu_MOREX_4H01G325200, Horvu_MOREX_5H01G281900, Horvu_MOREX_7H01G630500

Vesicle trafficking > post-Golgi trafficking > vesicle tethering > RAB5-RAB7-dependent pathway (10):
- Horvu_MOREX_3H01G718400
- Horvu_MOREX_4H01G018900
- Horvu_MOREX_4H01G339600
- Horvu_MOREX_4H01G413800
- Horvu_MOREX_5H01G015700
- Horvu_MOREX_5H01G053900
- Horvu_MOREX_5H01G540000
- Horvu_MOREX_5H01G716100
- Horvu_MOREX_7H01G610100
- Horvu_MOREX_7H01G698800

Vesicle trafficking > post-Golgi trafficking > vesicle tethering > TRAPP-II complex-specific components (5):
Horvu_MOREX_2H01G523800 Horvu_MOREX_5H01G497700 Horvu_MOREX_4H01G414900 Horvu_MOREX_5H01G149000 Horvu_MOREX_1H01G281600

Vesicle trafficking > post-Golgi trafficking > vesicle tethering > TRAPP-III-complex-specific components (3):
- Horvu_MOREX_6H01G353100
- Horvu_MOREX_6H01G430100
- Horvu_MOREX_5H01G607300

Vesicle trafficking > post-Golgi trafficking > vesicle tethering > GARP/EARP complexes (6):
Horvu_MOREX_2H01G057300, Horvu_MOREX_4H01G071800, Horvu_MOREX_1H01G336700, Horvu_MOREX_3H01G547800, Horvu_MOREX_1H01G272500, Horvu_MOREX_5H01G419600

Vesicle trafficking > post-Golgi trafficking > vesicle tethering > HOPS/CORVET tethering complexes (11):
Horvu_MOREX_1H01G014900 Horvu_MOREX_2H01G057600 Horvu_MOREX_2H01G413800 Horvu_MOREX_2H01G751100 Horvu_MOREX_3H01G358100 Horvu_MOREX_4H01G050000 Horvu_MOREX_5H01G554900 Horvu_MOREX_6H01G093000 Horvu_MOREX_7H01G447300 Horvu_MOREX_7H01G560000 Horvu_MOREX_7H01G641200
